Amino sugar and nucleotide sugar metabolism - Corynebacterium genitalium
KEGG pathway cgp00520
Organism: Corynebacterium genitalium (Prokaryotes > Bacteria > Actinomycetota > Corynebacterium)
Genes are placed on KEGG's reference pathway by orthology. The organism may not use every step.
Class: Metabolism > Glycan biosynthesis and metabolism

UDP-MurNAc biosynthesis, Fru-6P => UDP-MurNAc (module M00995, complete in this genome):
1. D-Fructose 6-phosphate => D-Glucosamine 6-phosphate. L-Glutamine + D-Fructose 6-phosphate <=> L-Glutamate + D-Glucosamine 6-phosphate (R00768, EC 2.6.1.16). Catalysed by glutamine---fructose-6-phosphate transaminase (isomerizing): glmS (KBP53_01995).
2. D-Glucosamine 6-phosphate <=> alpha-D-Glucosamine 1-phosphate. alpha-D-Glucosamine 1-phosphate <=> D-Glucosamine 6-phosphate (R02060, EC 5.4.2.10). Catalysed by phosphoglucosamine mutase: glmM (KBP53_01970).
3. alpha-D-Glucosamine 1-phosphate => N-Acetyl-alpha-D-glucosamine 1-phosphate. Acetyl-CoA + alpha-D-Glucosamine 1-phosphate <=> CoA + N-Acetyl-alpha-D-glucosamine 1-phosphate (R05332, EC 2.3.1.157). Catalysed by bifunctional UDP-N-acetylglucosamine pyrophosphorylase / glucosamine-1-phosphate N-acetyltransferase: glmU (KBP53_03945).
4. N-Acetyl-alpha-D-glucosamine 1-phosphate => UDP-N-acetyl-alpha-D-glucosamine. UTP + N-Acetyl-alpha-D-glucosamine 1-phosphate <=> Diphosphate + UDP-N-acetyl-alpha-D-glucosamine (R00416, EC 2.7.7.23). Catalysed by bifunctional UDP-N-acetylglucosamine pyrophosphorylase / glucosamine-1-phosphate N-acetyltransferase: glmU.
5. UDP-N-acetyl-alpha-D-glucosamine => UDP-N-acetyl-3-(1-carboxyvinyl)-D-glucosamine. Phosphoenolpyruvate + UDP-N-acetyl-alpha-D-glucosamine <=> UDP-N-acetyl-3-(1-carboxyvinyl)-D-glucosamine + Orthophosphate (R00660, EC 2.5.1.7). Catalysed by UDP-N-acetylglucosamine 1-carboxyvinyltransferase: murA (KBP53_09395).
6. UDP-N-acetyl-3-(1-carboxyvinyl)-D-glucosamine => UDP-N-acetylmuramate. UDP-N-acetylmuramate + NAD+ <=> UDP-N-acetyl-3-(1-carboxyvinyl)-D-glucosamine + NADH + H+ (R03191, EC 1.3.1.98). Catalysed by UDP-N-acetylmuramate dehydrogenase: KBP53_01195. Alternatively: UDP-N-acetylmuramate + NADP+ <=> UDP-N-acetyl-3-(1-carboxyvinyl)-D-glucosamine + NADPH + H+ (R03192, EC 1.3.1.98). Catalysed by UDP-N-acetylmuramate dehydrogenase: KBP53_01195.

UDP-Glc biosynthesis, Glc => UDP-Glc (module M00549, complete in this genome):
1. alpha-D-Glucose => alpha-D-Glucose 6-phosphate. ATP + alpha-D-Glucose <=> ADP + alpha-D-Glucose 6-phosphate (R01786, EC 2.7.1.2). Catalysed by glucokinase: KBP53_07930. Alternatively: Polyphosphate + alpha-D-Glucose <=> Polyphosphate + alpha-D-Glucose 6-phosphate (R02189, EC 2.7.1.63). Catalysed by polyphosphate glucokinase: KBP53_06825.
2. alpha-D-Glucose 6-phosphate <=> D-Glucose 1-phosphate. D-Glucose 1-phosphate <=> alpha-D-Glucose 6-phosphate (R00959, EC 5.4.2.2). Catalysed by phosphoglucomutase: pgm (KBP53_09355).
3. D-Glucose 1-phosphate <=> UDP-glucose. UTP + D-Glucose 1-phosphate <=> Diphosphate + UDP-glucose (R00289, EC 2.7.7.9). Catalysed by UTP--glucose-1-phosphate uridylyltransferase: KBP53_03650.

GDP-Man biosynthesis, Fru-6P => GDP-Man (module M01000, complete in this genome):
1. D-Fructose 6-phosphate <=> D-Mannose 6-phosphate. D-Mannose 6-phosphate <=> D-Fructose 6-phosphate (R00772, EC 5.3.1.8). Catalysed by mannose-6-phosphate isomerase: manA (KBP53_02750), manA (KBP53_03805).
2. D-Mannose 6-phosphate <=> D-Mannose 1-phosphate (R01818, EC 5.4.2.8). Catalysed by phosphomannomutase: KBP53_02740.
3. D-Mannose 1-phosphate <=> GDP-mannose. GTP + D-Mannose 1-phosphate <=> Diphosphate + GDP-mannose (R00885, EC 2.7.7.13). Catalysed by mannose-1-phosphate guanylyltransferase: KBP53_02710.

UDP-Gal biosynthesis, Gal => UDP-Gal (module M00554, complete in this genome):
1. alpha-D-Galactose => alpha-D-Galactose 1-phosphate. ATP + alpha-D-Galactose <=> ADP + alpha-D-Galactose 1-phosphate (R01092, EC 2.7.1.6). Catalysed by galactokinase: galK (KBP53_01330), KBP53_08165.
2. alpha-D-Galactose 1-phosphate <=> UDP-alpha-D-galactose. UDP-glucose + alpha-D-Galactose 1-phosphate <=> D-Glucose 1-phosphate + UDP-alpha-D-galactose (R00955, EC 2.7.7.12). Catalysed by UDPglucose--hexose-1-phosphate uridylyltransferase: galT (KBP53_01335).

UDP-Galf biosynthesis, UDP-Glc => UDP-Galf (module M01004, complete in this genome):
1. UDP-glucose <=> UDP-alpha-D-galactose (R00291, EC 5.1.3.2). Catalysed by UDP-glucose 4-epimerase: KBP53_05090, galE (KBP53_06875).
2. UDP-alpha-D-galactose <=> UDP-alpha-D-galactofuranose (R00505, EC 5.4.99.9). Catalysed by UDP-galactopyranose mutase: glf (KBP53_10665).

Further reactions:
- UDP-glucose => UDP-glucuronate. UDP-glucose + H2O + 2 NAD+ <=> UDP-glucuronate + 2 NADH + 2 H+ (R00286, EC 1.1.1.22). Catalysed by UDPglucose 6-dehydrogenase: KBP53_10415.
- Chitobiose => N-Acetyl-D-glucosamine. Chitobiose + H2O <=> 2 N-Acetyl-D-glucosamine (R00022, EC 3.2.1.52). Catalysed by beta-N-acetylhexosaminidase: KBP53_10450.
- alpha-D-Glucose 6-phosphate <=> beta-D-Fructose 6-phosphate (R02740, EC 5.3.1.9). Catalysed by glucose-6-phosphate isomerase: pgi (KBP53_03495).
- alpha-D-Glucose 6-phosphate <=> D-Fructose 6-phosphate (R13199, EC 5.3.1.9). Catalysed by glucose-6-phosphate isomerase: pgi.
- D-Glucose 1-phosphate <=> ADP-glucose. ATP + D-Glucose 1-phosphate <=> Diphosphate + ADP-glucose (R00948, EC 2.7.7.27). Catalysed by glucose-1-phosphate adenylyltransferase: glgC (KBP53_04495).
- D-Glucose 1-phosphate => dTDP-glucose. dTTP + D-Glucose 1-phosphate <=> Diphosphate + dTDP-glucose (R02328, EC 2.7.7.24). Catalysed by glucose-1-phosphate thymidylyltransferase: rfbA (KBP53_01060).
- UDP-glucose => UDP-6-sulfoquinovose. UDP-glucose + Sulfite <=> UDP-6-sulfoquinovose + H2O (R05775, EC 3.13.1.1). Catalysed by UDP-sulfoquinovose synthase: KBP53_03820.
- UDP-L-arabinose <=> UDP-L-arabinofuranose (R09009, EC 5.4.99.9). Catalysed by UDP-galactopyranose mutase: glf.

Modules complete in this genome:
- UDP-Glc biosynthesis, Glc => UDP-Glc (M00549)
- UDP-Gal biosynthesis, Gal => UDP-Gal (M00554)
- UDP-GlcNAc biosynthesis, prokaryotes, Fru-6P => UDP-GlcNAc (M00909)
- UDP-MurNAc biosynthesis, Fru-6P => UDP-MurNAc (M00995)
- UDP-Galf biosynthesis, UDP-Glc => UDP-Galf (M01004)
- GDP-Man biosynthesis, Fru-6P => GDP-Man (M01000)
